L-threonine biosynthesis in Erythrobacter aureus

Class: Amino-acid biosynthesis. Proteins placed by automatic annotation (unreviewed entries).

Sub-pathway: L-threonine from L-aspartate
Step 1 of 5: aspartate kinase (EC 2.7.2.4). Genes: DVR09_00765 (A0A345YAV0)
  L-aspartate + ATP = 4-phospho-L-aspartate + ADP [RHEA:23776]
Step 2 of 5: aspartate-semialdehyde dehydrogenase (EC 1.2.1.11). Genes: asd (DVR09_11015, A0A345YFT8)
  L-aspartate 4-semialdehyde + phosphate + NADP(+) = 4-phospho-L-aspartate + NADPH + H(+) [RHEA:24284]
Step 4 of 5: homoserine kinase (EC 2.7.1.39). Genes: thrB (DVR09_06105, A0A345YDG6)
  L-homoserine + ATP = O-phospho-L-homoserine + ADP + H(+) [RHEA:13985]
Step 5 of 5: threonine synthase (EC 4.2.3.1). Genes: DVR09_07160 (A0A345YDZ3)
  O-phospho-L-homoserine + H2O = L-threonine + phosphate [RHEA:10840]

Not placed at a step:
Other members. Genes: DVR09_03275 (A0A345YC24)
